A KEGG organism pathway
Organism: Antennarius striatus (striated frogfish) (Eukaryotes > Animals > Fishes > other Teleostei)
Derived from the reference map by orthology, which does not show that the pathway is active here.

Interactions and regulation (reference wiring, genes placed by orthology)
- Key: -> activation, -| inhibition, => induced expression, =| repressed expression, --- binding, -+- dissociation, ..> indirect effect, -/- lost interaction, ... state change.
- 3',5'-Cyclic AMP -> rapgef2b; prkacbb/137599485 [PKA]/137609450 [PKA]
- rapgef2b -> hrasa group (hrasa, kras, rras2, zgc:55558, 137604962 [MRAS])
- hrasa group -> braf; raf1a; araf
- araf -> map2k1; map2k2a (phosphorylation)
- map2k2a phosphorylates mapk1/mapk3
- mapk1/mapk3 --- lamtor3
- mapk1/mapk3 phosphorylates 137588845 [MAPT], stmn1b/137607342 [STMN1], pla2g4ab/pla2g4f.1/137609756 [PLA2G4], mknk1/mknk2b, rps6ka3b group (rps6ka3b, rps6ka2, rps6kal, rps6ka1), elk1, elk4 and the complex of myca + max/137610773 [MAX]
- lamtor3 --- map2k1; map2k2a
- map2k1 phosphorylates mapk1/mapk3
- rps6ka3b group phosphorylates atf4a/atf4b
- mknk1/mknk2b phosphorylates atf4a/atf4b
- raf1a phosphorylates map2k1 and map2k2a
- braf phosphorylates map2k1 and map2k2a
- prkacbb/137599485 [PKA]/137609450 [PKA] phosphorylates rap1aa/137594881 [RAP1A]/137589170 [RAP1B]
- rap1aa/137594881 [RAP1A]/137589170 [RAP1B] -> braf
- Diacylglycerol -> prkcaa group (prkcaa, prkcab, prkcbb, prkcg, 137600852 [PRKCB]); prkacbb/137599485 [PKA]/137609450 [PKA]
- prkcaa group phosphorylates hrasa group and raf1a
- cacna1ab group (cacna1ab, cacna1aa, cacna1ba, cacna1c, cacna1da, cacna1db, cacna1ea, cacna1fa, cacna1fb, cacna1g, cacna1ha, cacna2d2a, cacna2d3, cacna2d3a, cacna2d4a, cacnb1, cacnb2a, cacng1b, cacng2a, cacng3a, cacng3b, cacng6b, cacng7b, cacng8b, 137608134 [CACNA1B], 137611871 [CACNA1E], 137600666 [CACNA1I], 137609164 [CACNA1I], 137594839 [CACNA1S], 137594046 [CACNA2D1], 137595510 [CACNA2D2], 137594512 [CACNA2D4], 137599825 [CACNG1], 137600348 [CACNG2], 137609950 [CACNG4], 137610059 [CACNG5], 137607648 [CACNG6], 137607680 [CACNG7], 137607524 [CACNG8]) is linked to rasgrf1 group (rasgrf1, rasgrf2b, rasgrf2a, 137596539 [RASGRF1]) and rasgrp4/137610991 [RASGRP1]/137590387 [RASGRP2] via Calcium cation
- rasgrp4/137610991 [RASGRP1]/137590387 [RASGRP2] -> hrasa group
- rasgrf1 group -> hrasa group
- egf group (egf, tgfa, fgf1a, fgf2, fgf17, fgf5, fgf4, fgf7, fgf22, fgf3, fgf8b, fgf18a, fgf16, fgf24, fgf20b, fgf8a, fgf9, fgf10a, fgf19, fgf21, fgf23, ngfb, ngfa, bdnf, ntf3, insb, ins, igf1, igf3, igf2b, pdgfab, pdgfba, pdgfd, pdgfc, kitlga, vegfba, vegfab, pgfb, vegfd, vegfc, hgfb, angpt1, angpt2a, angpt2b, efna5b, efna3b, efna1b, efna3a, efna1a, gdnfb, gdnfa, 137592795 [EREG], 137606141 [FGF1], 137589352 [FGF], 137592892 [FGF], 137594045 [FGF], 137600522 [FGF], 137593502 [FGF23], 137600216 [PDGFA], 137589446 [KITLG], 137601373 [VEGFA], 137613404 [PGF], 137591251 [VEGFC_D], 137589303 [HGF], 137598992 [EFNA], si:dkey-246i14.3, 137608507 [EFNA], 137611279 [EFNA], 137612583 [NRTN], 137612743 [ARTN]) -> egfra group (egfra, erbb2, erbb3b, erbb3a, fgfr1b, fgfr2, fgfr3, fgfr4, ngfrb, nradd, ngfra, ntrk1, ntrk2a, ntrk2b, insrb, insra, igf1rb, igf1ra, pdgfra, pdgfrb, csf1ra, csf1rb, kita, kitb, flt3, kdrl, flt1, flt4, kdr, met, epha2a, epha2b, ret, 137614246 [EGFR], 137591324 [ERBB4], 137604705 [ERBB4], 137592726 [FGFR1], 137606311 [PDGFRB])
- gna12a group (gna12a, gng12b, gng12a, 137609929 [GNG12]) -> rasa2
- rasa2 -| hrasa group
- sos2/137599659 [SOS] --- grb2b
- sos2/137599659 [SOS] -> hrasa group
- grb2b --- egfra group
- nf1a -| hrasa group
- 137592255 [RASA1] -| hrasa group
- ptprr group (ptprr, dusp3a, 137594298 [PTPN5], 137587719 [PTPN7], 137609211 [DUSP3]) -| mapk1/mapk3 (dephosphorylation)
- dusp1 group (dusp1, dusp16, dusp2, dusp8a, dusp7, dusp5, dusp4, dusp6, dusp10, 137610613 [DUSP2S]) -| mapk1/mapk3 (dephosphorylation)
- hspa1b/137596996 [HSPA1_6_8]/137610113 [HSPA1_6_8] -| mapk8b group (mapk8b, mapk9, mapk8a, mapk10)
- mapk8b group --- mapk8ip3; crk/crkl/137605763 [CRK]
- mapk8b group phosphorylates jun group (jun, june, fosaa, fosab, 137612387 [JUN], 137613532 [FOS]), jund/137611754 [JUND], elk1 and tp53
- mapk8b group -| nfatc1/137601712 [NFATC1]; nfatc3a/137593576 [NFATC3] (phosphorylation)
- ppp3cca group (ppp3cca, ppp3ca, ppp3ccb, 137590924 [PPP3C], 137603037 [PPP3C], 137603762 [PPP3R]) dephosphorylates nfatc1/137601712 [NFATC1] and nfatc3a/137593576 [NFATC3]
- the complex of elk4 + elk1 => fosaa/fosab/137613532 [FOS]
- cdc42 group (cdc42, cdc42l, rac3b, 137609341 [CDC42], 137600140 [RAC2]) -> pak1/pak2b/137610541 [PAK2]
- pak1/pak2b/137610541 [PAK2] phosphorylates map3k2/map3k3/map3k22
- map3k9/map3k10/map3k21 phosphorylates map2k7
- map2k7 --- mapk8ip3
- map2k7 phosphorylates mapk8b group
- map3k8 phosphorylates map3k14b/map3k14a, ikbkb group (ikbkb, ikbkg, 137588594 [IKBKA], 137603383 [IKBKA]), map2k1 and map2k2a
- ikbkb group ..> nfkb1/nfkb2/rela
- map3k14b/map3k14a ..> nfkb1/nfkb2/rela
- map3k14b/map3k14a phosphorylates ikbkb group
- ppm1na/ppm1nb/ppm1aa -| map2k6/137609550 [MAP2K6]; map2k7; map2k4b/map2k4a (dephosphorylation)
- map2k4b/map2k4a --- mapk8ip3; crk/crkl/137605763 [CRK]; flna
- map2k4b/map2k4a phosphorylates mapk8b group
- map2k6/137609550 [MAP2K6] phosphorylates mapk11 group (mapk11, mapk12b, mapk12a, mapk14b, mapk14a, mapk13, zgc:171775)
- mapk11 group phosphorylates atf2, elk1, tp53, elk4, ddit3, max/137610773 [MAX], 137592727 [MEF2C]/137608264 [MEF2C], mapkapk5, mapkapk2a/mapkapk3/137595706 [MAPKAPK3], rps6ka5/rps6ka4 and cdc25b
- rps6ka5/rps6ka4 phosphorylates atf4a/atf4b
- mapkapk2a/mapkapk3/137595706 [MAPKAPK3] phosphorylates hspb1/137608721 [HSPB1] and atf4a/atf4b
- mapkapk5 phosphorylates hspb1/137608721 [HSPB1]
- mapk8ip1b/137593373 [MAPK8IP1]/137594599 [MAPK8IP1] --- mapk8b group; map2k7; 137590342 [MAP3K11]
- 137590342 [MAP3K11] --- mapk8ip3
- 137590342 [MAP3K11] phosphorylates map2k7
- dusp16 group (dusp16, dusp2, dusp8a, dusp7, dusp5, dusp4, dusp10, 137610613 [DUSP2S]) -| mapk8b group; mapk11 group (dephosphorylation)
- mecom -| mapk8b group
- tnfa -> tnfrsf1a/si:ch211-112c15.8
- tnfrsf1a/si:ch211-112c15.8 is linked to tradd (relation type not given)
- tradd -> traf2a/traf2b
- tradd -> casp3a/137602368 [CASP3]/137603089 [CASP3] (indirect effect)
- casp3a/137602368 [CASP3]/137603089 [CASP3] -> 137595935 [STK4]; pak1/pak2b/137610541 [PAK2]
- traf2a/traf2b -> map4k2; map3k5/si:ch211-1i11.3; tab1
- tab1 -> map3k7/137610809 [MAP3K7]
- map3k7/137610809 [MAP3K7] phosphorylates map3k14b/map3k14a, ikbkb group, map2k6/137609550 [MAP2K6] and nlk2/nlk1
- map3k5/si:ch211-1i11.3 phosphorylates map2k6/137609550 [MAP2K6]
- il1b -> il1rl2/il1rap
- il1rl2/il1rap -> myd88
- myd88 -> irak1/irak4
- irak1/irak4 -> traf6 (indirect effect)
- traf6 --- tab1
- faslg/cd40lg -> fas
- fas -> daxx
- daxx -> map3k5/si:ch211-1i11.3
- tgfb1a group (tgfb1a, tgfb5, tgfb2, tgfb3, 137613756 [TGFB3]) -> tgfbr2b/tgfbr1b/137606997 [TGFBR2]
- tgfbr2b/tgfbr1b/137606997 [TGFBR2] -> daxx
- map3k12/map3k13/137594896 [MAP3K12] phosphorylates map2k7
- map3k20a/137611827 [ZAK] phosphorylates map2k7
- akt2 group (akt2, akt3b, akt3a, akt1) -| map3k5/si:ch211-1i11.3; map2k4b/map2k4a (phosphorylation)
- ptprr group -| mapk8b group; mapk11 group (dephosphorylation)
- 137594119 [GADD45]/137608451 [GADD45] -> map3k4
- map3k4 -> map2k6/137609550 [MAP2K6] (phosphorylation)
- tab2 --- traf6
- tab2 -> map3k7/137610809 [MAP3K7]
- ecsit --- traf6
- taok2b group (taok2b, taok3a, taok1a, taok3b, taok2a, 137605850 [TAO]) -> map2k6/137609550 [MAP2K6] (phosphorylation)
- ppm1bb/ppm1ba -| map3k7/137610809 [MAP3K7] (dephosphorylation)
- ppp5c -| map3k5/si:ch211-1i11.3 (dephosphorylation)
- map2k5 phosphorylates mapk7
- mapk7 phosphorylates nr4a1/137595725 [NR4A1]

Genes
- casp3a (137599674): (RefSeq) caspase-3a [K02187; EC 3.4.22.56]
- 137602368: caspase-3-like isoform X1 [K02187; EC 3.4.22.56]
- 137603089: caspase-7-like isoform X1 [K02187; EC 3.4.22.56]
- daxx (137607695): death-associated protein 6 [K02308]
- nfkb1 (137602441): nuclear factor NF-kappa-B p105 subunit [K02580]
- ngfb (137595757): nerve growth factor, beta [K02582]
- ngfa (137610716): nerve growth factor, beta [K02582]
- ngfrb (137588800): tumor necrosis factor receptor superfamily member 16 [K02583]
- nradd (137601589): tumor necrosis factor receptor superfamily member 16 [K02583]
- ngfra (137610211): tumor necrosis factor receptor superfamily member 16 [K02583]
- prkcaa (137599738): (RefSeq) protein kinase C, alpha, a [K02677; EC 2.7.11.13]
- prkcab (137609967): (RefSeq) protein kinase C alpha type isoform X1 [K02677; EC 2.7.11.13]
- hrasa (137593919): GTPase HRas [K02833]
- 137599659: son of sevenless [K03099]
- sos2 (137610677): son of sevenless [K03099]
- tnfa (137607444): tumor necrosis factor superfamily, member 2 [K03156]
- tnfrsf1a (137601272): tumor necrosis factor receptor superfamily member 1A [K03158]
- si:ch211-112c15.8 (137603939): tumor necrosis factor receptor superfamily member 1A [K03158]
- tradd (137596075): tumor necrosis factor receptor type 1-associated DEATH domain protein [K03171]
- traf2a (137592456): (RefSeq) TNF receptor-associated factor 2 isoform X1 [K03173; EC 2.3.2.27]
- traf2b (137608892): (RefSeq) TNF receptor-associated factor 2 [K03173; EC 2.3.2.27]
- traf6 (137591680): (RefSeq) TNF receptor-associated factor 6 [K03175; EC 2.3.2.27]
- ntrk1 (137602123): (RefSeq) high affinity nerve growth factor receptor [K03176; EC 2.7.10.1]
- hspa1b (137587705): heat shock 70 kDa protein-like [K03283]
- 137596996: heat shock 70 kDa protein 1-like [K03283]
- 137610113: heat shock 70 kDa protein 1-like [K03283]
- cacna1ab (137599786): voltage-dependent calcium channel P/Q type alpha-1A [K04344]
- cacna1aa (137609187): voltage-dependent calcium channel P/Q type alpha-1A [K04344]
- 137599485: cAMP-dependent protein kinase catalytic subunit beta-like isoform X1 [K04345; EC 2.7.11.11]
- 137609450: cAMP-dependent protein kinase catalytic subunit alpha isoform X1 [K04345; EC 2.7.11.11]
- prkacbb (137612112): (RefSeq) protein kinase, cAMP-dependent, catalytic, beta b isoform X1 [K04345; EC 2.7.11.11]
- gna12a (137600027): guanine nucleotide-binding protein subunit alpha-12 [K04346]
- gng12b (137599000): guanine nucleotide-binding protein G(I)/G(S)/G(O) subunit gamma-12 [K04347]
- 137609929: guanine nucleotide-binding protein G(I)/G(S)/G(O) subunit gamma-12 [K04347]
- gng12a (137612194): guanine nucleotide-binding protein G(I)/G(S)/G(O) subunit gamma-12 [K04347]
- 137590924: protein phosphatase 3 catalytic subunit alpha isoform X1 [K04348; EC 3.1.3.16]
- ppp3cca (137592049): (RefSeq) protein phosphatase 3, catalytic subunit, gamma isozyme, a isoform X1 [K04348; EC 3.1.3.16]
- 137603037: protein phosphatase 3 catalytic subunit alpha-like isoform X1 [K04348; EC 3.1.3.16]
- ppp3ca (137606234): (RefSeq) serine/threonine-protein phosphatase 2B catalytic subunit alpha isoform isoform X1 [K04348; EC 3.1.3.16]
- ppp3ccb (137608261): (RefSeq) protein phosphatase 3, catalytic subunit, gamma isozyme, b isoform X1 [K04348; EC 3.1.3.16]
- rasgrf1 (137594169): Ras-specific guanine nucleotide-releasing factor 1 [K04349]
- 137596539: Ras-specific guanine nucleotide-releasing factor 1 [K04349]
- rasgrp4 (137596270): RAS guanyl-releasing protein 1 [K04350]
- 137610991: RAS guanyl-releasing protein 1 [K04350]
- 137592255: Ras GTPase-activating protein 1 [K04352]
- 137594881: Ras-related protein Rap-1A [K04353]
- rap1aa (137607385): Ras-related protein Rap-1A [K04353]
- bdnf (137593823): brain-derived neurotrophic factor [K04355]
- ntf3 (137589349): neurotrophin 3 [K04356]
- egf (137603017): epidermal growth factor [K04357]
- 137589352: fibroblast growth factor [K04358]
- fgf17 (137592659): fibroblast growth factor [K04358]
- 137592892: fibroblast growth factor [K04358]
- fgf5 (137593130): fibroblast growth factor [K04358]
- 137594045: fibroblast growth factor [K04358]
- fgf4 (137595012): fibroblast growth factor [K04358]
- fgf7 (137596605): fibroblast growth factor [K04358]
- fgf22 (137598908): fibroblast growth factor [K04358]
- fgf3 (137599165): fibroblast growth factor [K04358]
- fgf8b (137600383): fibroblast growth factor [K04358]
- 137600522: fibroblast growth factor [K04358]
- fgf18a (137602382): fibroblast growth factor [K04358]
- fgf16 (137602648): fibroblast growth factor [K04358]
- fgf24 (137602695): fibroblast growth factor [K04358]
- fgf20b (137602931): fibroblast growth factor [K04358]
- fgf8a (137603832): fibroblast growth factor [K04358]
- fgf9 (137604652): fibroblast growth factor [K04358]
- fgf10a (137608405): fibroblast growth factor [K04358]
- 137600216: platelet-derived growth factor subunit A [K04359]
- pdgfab (137609935): platelet-derived growth factor subunit A [K04359]
- ntrk2a (137592685): (RefSeq) BDNF/NT-3 growth factors receptor isoform X1 [K04360; EC 2.7.10.1]
- ntrk2b (137608106): (RefSeq) neurotrophic tyrosine kinase, receptor, type 2b [K04360; EC 2.7.10.1]
- egfra (137612886): (RefSeq) epidermal growth factor receptor [K04361; EC 2.7.10.1]
- 137614246: melanoma receptor tyrosine-protein kinase-like isoform X1 [K04361; EC 2.7.10.1]
- 137592726: fibroblast growth factor receptor 1-A-like isoform X1 [K04362; EC 2.7.10.1]
- fgfr1b (137608011): (RefSeq) fibroblast growth factor receptor 1b isoform X1 [K04362; EC 2.7.10.1]
- pdgfra (137598419): (RefSeq) platelet-derived growth factor receptor alpha [K04363; EC 2.7.10.1]
- grb2b (137610078): growth factor receptor-bound protein 2 [K04364]
- braf (137589033): (RefSeq) serine/threonine-protein kinase B-raf isoform X1 [K04365; EC 2.7.11.1]
- raf1a (137607844): (RefSeq) raf-1 proto-oncogene, serine/threonine kinase a isoform X1 [K04366; EC 2.7.11.1]
- map2k1 (137593688): (RefSeq) dual specificity mitogen-activated protein kinase kinase 1 isoform X1 [K04368; EC 2.7.12.2]
- map2k2a (137598619): (RefSeq) dual specificity mitogen-activated protein kinase kinase 2a [K04369; EC 2.7.12.2]
- lamtor3 (137610517): ragulator complex protein LAMTOR3 [K04370]
- mapk1 (137592297): (RefSeq) mitogen-activated protein kinase 1 [K04371; EC 2.7.11.24]
- mapk3 (137609255): (RefSeq) mitogen-activated protein kinase 3 [K04371; EC 2.7.11.24]
- mknk1 (137599246): (RefSeq) MAP kinase-interacting serine/threonine-protein kinase 1 [K04372; EC 2.7.11.1]
- mknk2b (137599448): (RefSeq) MAP kinase-interacting serine/threonine-protein kinase 2b [K04372; EC 2.7.11.1]
- rps6ka3b (137587933): (RefSeq) ribosomal protein S6 kinase alpha-3 isoform X1 [K04373; EC 2.7.11.1]
- rps6ka2 (137590751): (RefSeq) ribosomal protein S6 kinase alpha-2 [K04373; EC 2.7.11.1]
- rps6kal (137602383): (RefSeq) ribosomal protein S6 kinase alpha-6 [K04373; EC 2.7.11.1]
- rps6ka1 (137610511): (RefSeq) ribosomal protein S6 kinase alpha-1 isoform X1 [K04373; EC 2.7.11.1]
- atf4a (137600673): cyclic AMP-dependent transcription factor ATF-4 [K04374]
- atf4b (137609317): cyclic AMP-dependent transcription factor ATF-4 [K04374]
- elk1 (137607000): ETS domain-containing protein Elk-1 [K04375]
- elk4 (137595267): ETS domain-containing protein Elk-4 [K04376]
- myca (137587540): Myc proto-oncogene protein [K04377]
- fosaa (137611100): proto-oncogene protein c-fos [K04379]
- fosab (137613505): proto-oncogene protein c-fos [K04379]
- 137613532: proto-oncogene protein c-fos [K04379]
- 137588845: microtubule-associated protein tau [K04380]
- stmn1b (137601655): stathmin 1 [K04381]
- 137607342: stathmin 1 [K04381]
- il1rl2 (137604770): interleukin 1 receptor type I [K04386]
- tgfbr2b (137601761): (RefSeq) TGF-beta receptor type-2 isoform X1 [K04388; EC 2.7.11.30]
- 137606997: TGF-beta receptor type-2-like [K04388; EC 2.7.11.30]
- faslg (137599493): tumor necrosis factor ligand superfamily member 6 [K04389]
- cd40lg (137603094): tumor necrosis factor ligand superfamily member 6 [K04389]
- fas (137603541): tumor necrosis factor receptor superfamily member 6 [K04390]
- cdc42 (137594939): cell division control protein 42 [K04393]
- cdc42l (137601126): cell division control protein 42 [K04393]
- 137609341: cell division control protein 42 [K04393]
- 137594119: growth arrest and DNA damage-inducible protein GADD45 beta-like [K04402]
- 137608451: growth arrest and DNA damage-inducible protein GADD45 gamma-like [K04402]
- tab1 (137600012): TAK1-binding protein 1 [K04403]
- tab2 (137613381): TAK1-binding protein 2 [K04404]
- ecsit (137590364): evolutionarily conserved signaling intermediate in Toll pathway [K04405]
- 137604239: mitogen-activated protein kinase kinase kinase kinase 3-like isoform X1 [K04406; EC 2.7.11.1]
- 137591121: mitogen-activated protein kinase kinase kinase kinase 4-like isoform X1 [K04407; EC 2.7.11.1]
- si:zfos-2326c3.2 (137602934): (RefSeq) mitogen-activated protein kinase kinase kinase kinase 4 isoform X1 [K04407; EC 2.7.11.1]
- 137605347: mitogen-activated protein kinase kinase kinase kinase 4-like isoform X1 [K04407; EC 2.7.11.1]
- pak1 (137596405): (RefSeq) serine/threonine-protein kinase PAK 1 isoform X1 [K04409; EC 2.7.11.1]
- pak2b (137598375): (RefSeq) serine/threonine-protein kinase PAK 2b isoform X1 [K04410; EC 2.7.11.1]
- 137610541: serine/threonine-protein kinase PAK 2-like [K04410; EC 2.7.11.1]
- 137595935: serine/threonine kinase 4 [K04411]
- map4k2 (137590853): (RefSeq) mitogen-activated protein kinase kinase kinase kinase 2 isoform X1 [K04414; EC 2.7.11.1]
- map3k8 (137587640): (RefSeq) mitogen-activated protein kinase kinase kinase 8 [K04415; EC 2.7.11.25]
- map3k9 (137611074): (RefSeq) mitogen-activated protein kinase kinase kinase 9 isoform X1 [K04417; EC 2.7.11.25]
- map3k10 (137597214): (RefSeq) mitogen-activated protein kinase kinase kinase 10 isoform X1 [K04418; EC 2.7.11.25]
- 137590342: mitogen-activated protein kinase kinase kinase 11 isoform X1 [K04419; EC 2.7.11.25]
- map3k2 (137591394): (RefSeq) mitogen-activated protein kinase kinase kinase 2 isoform X1 [K04420; EC 2.7.11.25]
- map3k3 (137609575): (RefSeq) mitogen-activated protein kinase kinase kinase 3 [K04421; EC 2.7.11.25]
- map3k22 (137614141): (RefSeq) mitogen-activated protein kinase kinase kinase 22 [K04421; EC 2.7.11.25]
- map3k13 (137605260): (RefSeq) mitogen-activated protein kinase kinase kinase 13 [K04422; EC 2.7.11.25]
- 137594896: mitogen-activated protein kinase kinase kinase 12-like isoform X1 [K04423; EC 2.7.11.25]
- map3k12 (137612580): (RefSeq) mitogen-activated protein kinase kinase kinase 12 [K04423; EC 2.7.11.25]
- map3k20a (137605134): (RefSeq) mitogen-activated protein kinase kinase kinase 20 [K04424; EC 2.7.11.25]
- 137611827: protein kinase Npk isoform X1 [K04424; EC 2.7.11.25]
- si:ch211-1i11.3 (137601591): (RefSeq) mitogen-activated protein kinase kinase kinase 5 isoform X1 [K04426; EC 2.7.11.25]
- map3k5 (137613020): (RefSeq) mitogen-activated protein kinase kinase kinase 5 isoform X1 [K04426; EC 2.7.11.25]
- 137610809: mitogen-activated protein kinase kinase kinase 7-like [K04427; EC 2.7.11.25]
- map3k7 (137613195): (RefSeq) mitogen-activated protein kinase kinase kinase 7 isoform X1 [K04427; EC 2.7.11.25]
- map3k4 (137603886): (RefSeq) mitogen-activated protein kinase kinase kinase 4 isoform X1 [K04428; EC 2.7.11.25]
- taok2b (137588931): (RefSeq) serine/threonine-protein kinase TAO2 isoform X1 [K04429; EC 2.7.11.1]
- taok3a (137592164): (RefSeq) serine/threonine-protein kinase TAO3 [K04429; EC 2.7.11.1]
- taok1a (137596431): (RefSeq) serine/threonine-protein kinase TAO1 [K04429; EC 2.7.11.1]
- 137605850: serine/threonine-protein kinase TAO1-like [K04429; EC 2.7.11.1]
- taok3b (137609024): (RefSeq) serine/threonine-protein kinase TAO3 [K04429; EC 2.7.11.1]
- taok2a (137610098): (RefSeq) serine/threonine-protein kinase TAO2 isoform X1 [K04429; EC 2.7.11.1]
- map2k4b (137588207): (RefSeq) dual specificity mitogen-activated protein kinase kinase 4b isoform X1 [K04430; EC 2.7.12.2]
- map2k4a (137609460): (RefSeq) dual specificity mitogen-activated protein kinase kinase 4a isoform X1 [K04430; EC 2.7.12.2]
- map2k7 (137600504): (RefSeq) dual specificity mitogen-activated protein kinase kinase 7 isoform X1 [K04431; EC 2.7.12.2]
- map2k6 (137588098): (RefSeq) dual specificity mitogen-activated protein kinase kinase 6 [K04433; EC 2.7.12.2]
- 137609550: dual specificity mitogen-activated protein kinase kinase 6-like [K04433; EC 2.7.12.2]
- 137593373: mitogen-activated protein kinase 8 interacting protein 1 [K04434]
- 137594599: mitogen-activated protein kinase 8 interacting protein 1 [K04434]
- mapk8ip1b (137594959): mitogen-activated protein kinase 8 interacting protein 1 [K04434]
- mapk8ip3 (137609131): mitogen-activated protein kinase 8 interacting protein 3 [K04436]
- flna (137607167): filamin-A [K04437]
- crk (137596479): C-crk adapter molecule crk [K04438]
- 137605763: C-crk adapter molecule crk [K04438]
- crkl (137608377): C-crk adapter molecule crk [K04438]
- mapk8b (137588944): (RefSeq) mitogen-activated protein kinase 8 isoform X1 [K04440; EC 2.7.11.24]
- mapk9 (137602435): (RefSeq) mitogen-activated protein kinase 9 [K04440; EC 2.7.11.24]
- mapk8a (137603307): (RefSeq) mitogen-activated protein kinase 8 isoform X1 [K04440; EC 2.7.11.24]
- mapk10 (137608416): (RefSeq) mitogen-activated protein kinase 10 isoform X1 [K04440; EC 2.7.11.24]
- mapk11 (137589522): (RefSeq) mitogen-activated protein kinase 11 isoform X1 [K04441; EC 2.7.11.24]
- mapk12b (137589524): (RefSeq) mitogen-activated protein kinase 12b [K04441; EC 2.7.11.24]
- mapk12a (137594415): (RefSeq) mitogen-activated protein kinase 12 isoform X1 [K04441; EC 2.7.11.24]
- mapk14b (137595482): (RefSeq) mitogen-activated protein kinase 14B isoform X1 [K04441; EC 2.7.11.24]
- mapk14a (137605325): (RefSeq) mitogen-activated protein kinase 14A isoform X1 [K04441; EC 2.7.11.24]
- mapk13 (137606364): (RefSeq) mitogen-activated protein kinase 13 [K04441; EC 2.7.11.24]
- zgc:171775 (137612576): (RefSeq) STKc_p38 domain-containing protein [K04441; EC 2.7.11.24]
- mapkapk5 (137592995): (RefSeq) MAP kinase-activated protein kinase 5 isoform X1 [K04442; EC 2.7.11.1]
- mapkapk2a (137595434): (RefSeq) MAP kinase-activated protein kinase 2 [K04443; EC 2.7.11.1]
- mapkapk3 (137594956): (RefSeq) MAP kinase-activated protein kinase 3 [K04444; EC 2.7.11.1]
- 137595706: MAP kinase-activated protein kinase 2-like isoform X1 [K04444; EC 2.7.11.1]
- rps6ka5 (137610672): (RefSeq) ribosomal protein S6 kinase alpha-5 [K04445; EC 2.7.11.1]
- 137601712: nuclear factor of activated T-cells, cytoplasmic 1 [K04446]
- nfatc1 (137607861): nuclear factor of activated T-cells, cytoplasmic 1 [K04446]
- jun (137599097): transcription factor AP-1 [K04448]
- june (137608905): transcription factor AP-1 [K04448]
- 137612387: transcription factor AP-1 [K04448]
- jund (137598712): transcription factor jun-D [K04449]
- 137611754: transcription factor jun-D [K04449]
- atf2 (137604828): cyclic AMP-dependent transcription factor ATF-2 [K04450]
- tp53 (137590814): tumor protein p53 [K04451]
- ddit3 (137595547): DNA damage-inducible transcript 3 [K04452]
- 137610773: Max protein [K04453]
- max (137613190): Max protein [K04453]
- 137592727: myocyte-specific enhancer factor 2C isoform X1 [K04454]
- 137608264: myocyte-specific enhancer factor 2C-like isoform X1 [K04454]
- hspb1 (137605953): heat shock protein beta-1 [K04455]
- 137608721: heat shock protein beta-1 [K04455]
- akt2 (137596411): (RefSeq) RAC-beta serine/threonine-protein kinase [K04456; EC 2.7.11.1]
- akt3b (137600554): (RefSeq) RAC-gamma serine/threonine-protein kinase [K04456; EC 2.7.11.1]
- akt3a (137604179): (RefSeq) RAC-gamma serine/threonine-protein kinase [K04456; EC 2.7.11.1]
- akt1 (137610792): (RefSeq) RAC-alpha serine/threonine-protein kinase [K04456; EC 2.7.11.1]
- ppm1na (137596752): (RefSeq) protein phosphatase, Mg2+/Mn2+ dependent, 1Na (putative) [K04457; EC 3.1.3.16]
- ppm1nb (137605945): (RefSeq) protein phosphatase, Mg2+/Mn2+ dependent, 1Nb (putative) isoform X1 [K04457; EC 3.1.3.16]
- ppm1aa (137610914): (RefSeq) protein phosphatase 1A [K04457; EC 3.1.3.16]
- ptprr (137589093): (RefSeq) receptor-type tyrosine-protein phosphatase R [K04458; EC 3.1.3.48]
- dusp16 (137589069): (RefSeq) dual specificity protein phosphatase 16 [K04459; EC 3.1.3.16, 3.1.3.48]
- dusp2 (137593161): (RefSeq) dual specificity protein phosphatase 2 isoform X1 [K04459; EC 3.1.3.16, 3.1.3.48]
- dusp8a (137593546): (RefSeq) dual specificity protein phosphatase 8 isoform X1 [K04459; EC 3.1.3.16, 3.1.3.48]
- dusp7 (137595380): (RefSeq) dual specificity protein phosphatase 7 [K04459; EC 3.1.3.16, 3.1.3.48]
- dusp5 (137600556): (RefSeq) dual specificity protein phosphatase 5 isoform X1 [K04459; EC 3.1.3.16, 3.1.3.48]
- dusp4 (137608742): (RefSeq) dual specificity protein phosphatase 4 [K04459; EC 3.1.3.16, 3.1.3.48]
- 137610613: dual specificity protein phosphatase 7-like isoform X1 [K04459; EC 3.1.3.16, 3.1.3.48]
- ppp5c (137596660): (RefSeq) serine/threonine-protein phosphatase 5 [K04460; EC 3.1.3.16]
- ppm1bb (137588375): (RefSeq) protein phosphatase 1bb isoform X1 [K04461; EC 3.1.3.16]
- ppm1ba (137603728): (RefSeq) protein phosphatase 1B isoform X1 [K04461; EC 3.1.3.16]
- mecom (137596419): (RefSeq) histone-lysine N-methyltransferase MECOM isoform X1 [K04462; EC 2.1.1.367]
- map2k5 (137594540): (RefSeq) dual specificity mitogen-activated protein kinase kinase 5 isoform X1 [K04463; EC 2.7.12.2]
- mapk7 (137588779): (RefSeq) mitogen-activated protein kinase 7 [K04464; EC 2.7.11.24]
- 137595725: nuclear receptor subfamily 4 group A member 1 [K04465]
- nr4a1 (137607273): nuclear receptor subfamily 4 group A member 1 [K04465]
- map3k14b (137588069): mitogen-activated protein kinase kinase kinase 14 isoform X1 [K04466; EC 2.7.11.25]
- map3k14a (137609389): (RefSeq) mitogen-activated protein kinase kinase kinase 14 [K04466; EC 2.7.11.25]
- 137588594: inhibitor of nuclear factor kappa-B kinase subunit alpha-like [K04467; EC 2.7.11.10]
- 137603383: inhibitor of nuclear factor kappa-B kinase subunit alpha-like isoform X1 [K04467; EC 2.7.11.10]
- nlk2 (137596945): (RefSeq) serine/threonine-protein kinase NLK [K04468; EC 2.7.11.24]
- nlk1 (137610115): (RefSeq) nemo-like kinase, type 1 [K04468; EC 2.7.11.24]
- nfkb2 (137603317): nuclear factor of kappa light polypeptide gene enhancer in B-cells 2 [K04469]
- il1b (137592337): interleukin 1 beta [K04519]
- insb (137602938): insulin [K04526]
- ins (137606304): insulin [K04526]
- insrb (137598683): (RefSeq) insulin receptor b [K04527; EC 2.7.10.1]
- insra (137611905): (RefSeq) insulin receptor a [K04527; EC 2.7.10.1]
- tgfbr1b (137614088): (RefSeq) TGF-beta receptor type-1b [K04674; EC 2.7.11.30]
- il1rap (137597080): interleukin 1 receptor accessory protein [K04723]
- myd88 (137614179): myeloid differentiation primary response protein MyD88 [K04729]
- irak1 (137605896): (RefSeq) interleukin-1 receptor-associated kinase 1 [K04730; EC 2.7.11.1]
- irak4 (137593817): (RefSeq) interleukin-1 receptor-associated kinase 4 [K04733; EC 2.7.11.1]
- rela (137590358): transcription factor p65 [K04735]
- cacna1ba (137592178): voltage-dependent calcium channel N type alpha-1B [K04849]
- 137608134: voltage-dependent calcium channel N type alpha-1B [K04849]
- cacna1c (137589140): voltage-dependent calcium channel L type alpha-1C [K04850]
- cacna1da (137594852): voltage-dependent calcium channel L type alpha-1D [K04851]
- cacna1db (137608200): voltage-dependent calcium channel L type alpha-1D [K04851]
- cacna1ea (137598535): voltage-dependent R-type calcium channel subunit alpha-1E [K04852]
- 137611871: voltage-dependent R-type calcium channel subunit alpha-1E-like [K04852]
- cacna1fa (137589397): voltage-dependent calcium channel L type alpha-1F [K04853]
- cacna1fb (137602630): voltage-dependent calcium channel L type alpha-1F [K04853]
- cacna1g (137588084): voltage-dependent calcium channel T type alpha-1G [K04854]
- cacna1ha (137610325): voltage-dependent calcium channel T type alpha-1H [K04855]
- 137600666: voltage-dependent T-type calcium channel subunit alpha-1I-like [K04856]
- 137609164: voltage-dependent T-type calcium channel subunit alpha-1I-like [K04856]
- 137594839: dihydropyridine-sensitive L-type skeletal muscle calcium channel subunit alpha-1-like [K04857]
- 137594046: voltage-dependent calcium channel subunit alpha-2/delta-1 isoform X1 [K04858]
- 137595510: voltage-dependent calcium channel alpha-2/delta-2 [K04859]
- cacna2d2a (137596007): voltage-dependent calcium channel alpha-2/delta-2 [K04859]
- cacna2d3 (137595216): voltage-dependent calcium channel alpha-2/delta-3 [K04860]
- cacna2d3a (137612968): voltage-dependent calcium channel alpha-2/delta-3 [K04860]
- cacna2d4a (137589546): voltage-dependent calcium channel alpha-2/delta-4 [K04861]
- 137594512: voltage-dependent calcium channel alpha-2/delta-4 [K04861]
- cacnb1 (137609152): voltage-dependent calcium channel beta-1 [K04862]
- cacnb2a (137614192): voltage-dependent calcium channel beta-2 [K04863]
- 137599825: voltage-dependent calcium channel gamma-1 [K04866]
- cacng1b (137610287): voltage-dependent calcium channel gamma-1 [K04866]
- 137600348: voltage-dependent calcium channel gamma-2 [K04867]
- cacng2a (137609822): voltage-dependent calcium channel gamma-2 [K04867]
- cacng3a (137600853): voltage-dependent calcium channel gamma-3 [K04868]
- cacng3b (137609836): voltage-dependent calcium channel gamma-3 [K04868]
- 137609950: voltage-dependent calcium channel gamma-4 subunit-like [K04869]
- 137610059: voltage-dependent calcium channel gamma-5 subunit-like isoform X1 [K04870]
- cacng6b (137600896): voltage-dependent calcium channel gamma-6 [K04871]
- 137607648: voltage-dependent calcium channel gamma-6 [K04871]
- cacng7b (137601437): voltage-dependent calcium channel gamma-7 [K04872]
- 137607680: voltage-dependent calcium channel gamma-7 [K04872]
- cacng8b (137601436): voltage-dependent calcium channel gamma-8 [K04873]
- 137607524: voltage-dependent calcium channel gamma-8 [K04873]
- erbb2 (137588044): (RefSeq) receptor tyrosine-protein kinase erbB-2 [K05083; EC 2.7.10.1]
- erbb3b (137589216): (RefSeq) receptor tyrosine-protein kinase erbB-3b isoform X1 [K05084; EC 2.7.10.1]
- erbb3a (137595345): (RefSeq) receptor tyrosine-protein kinase erbB-3a [K05084; EC 2.7.10.1]
- 137591324: receptor tyrosine-protein kinase erbB-4-like isoform X1 [K05085; EC 2.7.10.1]
- 137604705: receptor tyrosine-protein kinase erbB-4-like [K05085; EC 2.7.10.1]
- igf1rb (137592034): (RefSeq) insulin-like growth factor 1b receptor [K05087; EC 2.7.10.1]
- igf1ra (137593370): (RefSeq) insulin-like growth factor 1a receptor isoform X1 [K05087; EC 2.7.10.1]
- pdgfrb (137602890): (RefSeq) platelet-derived growth factor receptor beta isoform X1 [K05089; EC 2.7.10.1]
- 137606311: platelet-derived growth factor receptor beta-like isoform X1 [K05089; EC 2.7.10.1]
- csf1ra (137602891): (RefSeq) macrophage colony-stimulating factor 1 receptor isoform X1 [K05090; EC 2.7.10.1]
- csf1rb (137606059): (RefSeq) macrophage colony-stimulating factor 1 receptor 2 isoform X1 [K05090; EC 2.7.10.1]
- kita (137599178): (RefSeq) mast/stem cell growth factor receptor kita isoform X1 [K05091; EC 2.7.10.1]
- kitb (137599996): (RefSeq) KIT proto-oncogene, receptor tyrosine kinase b [K05091; EC 2.7.10.1]
- flt3 (137587506): (RefSeq) receptor-type tyrosine-protein kinase FLT3 isoform X1 [K05092; EC 2.7.10.1]
- fgfr2 (137604233): (RefSeq) fibroblast growth factor receptor 2 isoform X1 [K05093; EC 2.7.10.1]
- fgfr3 (137610502): (RefSeq) fibroblast growth factor receptor 3 isoform X1 [K05094; EC 2.7.10.1]
- fgfr4 (137605859): (RefSeq) fibroblast growth factor receptor 4 [K05095; EC 2.7.10.1]
- kdrl (137602528): (RefSeq) vascular endothelial growth factor receptor kdr-like isoform X1 [K05096; EC 2.7.10.1]
- flt1 (137614062): (RefSeq) vascular endothelial growth factor receptor 1 [K05096; EC 2.7.10.1]
- flt4 (137602707): (RefSeq) vascular endothelial growth factor receptor 3 isoform X1 [K05097; EC 2.7.10.1]
- kdr (137598913): (RefSeq) vascular endothelial growth factor receptor 2 isoform X1 [K05098; EC 2.7.10.1]
- met (137593852): (RefSeq) hepatocyte growth factor receptor isoform X1 [K05099; EC 2.7.10.1]
- epha2a (137595061): (RefSeq) ephrin type-A receptor 2a [K05103; EC 2.7.10.1]
- epha2b (137607142): (RefSeq) ephrin type-A receptor 2 isoform X1 [K05103; EC 2.7.10.1]
- ret (137603954): (RefSeq) proto-oncogene tyrosine-protein kinase receptor Ret isoform X1 [K05126; EC 2.7.10.1]
- 137601373: vascular endothelial growth factor A [K05448]
- vegfba (137602625): vascular endothelial growth factor A [K05448]
- vegfab (137612982): vascular endothelial growth factor A [K05448]
- 137591251: vascular endothelial growth factor C/D [K05449]
- vegfd (137595114): vascular endothelial growth factor C/D [K05449]
- vegfc (137600135): vascular endothelial growth factor C/D [K05449]
- pdgfd (137596610): platelet derived growth factor C/D [K05450]
- pdgfc (137602672): platelet derived growth factor C/D [K05450]
- gdnfb (137593246): glial cell derived neurotrophic factor [K05452]
- gdnfa (137608720): glial cell derived neurotrophic factor [K05452]
- igf1 (137589144): insulin-like growth factor 1 [K05459]
- igf3 (137613830): insulin-like growth factor 1 [K05459]
- 137589303: hepatocyte growth factor [K05460]
- hgfb (137594492): hepatocyte growth factor [K05460]
- 137589446: KIT ligand [K05461]
- kitlga (137593646): KIT ligand [K05461]
- efna5b (137593017): ephrin-A [K05462]
- 137598992: ephrin-A [K05462]
- efna3b (137601643): ephrin-A [K05462]
- si:dkey-246i14.3 (137601744): ephrin-A [K05462]
- efna1b (137602027): ephrin-A [K05462]
- efna3a (137607571): ephrin-A [K05462]
- efna1a (137607585): ephrin-A [K05462]
- 137608507: ephrin-A [K05462]
- 137611279: ephrin-A [K05462]
- angpt1 (137607728): angiopoietin 1 [K05465]
- angpt2a (137603446): angiopoietin 2 [K05466]
- angpt2b (137607461): angiopoietin 2 [K05466]
- cdc25b (137610854): (RefSeq) M-phase inducer phosphatase 2 [K05866; EC 3.1.3.48]
- 137603762: calcineurin subunit B type 1 isoform X1 [K06268]
- ikbkb (137593232): (RefSeq) inhibitor of nuclear factor kappa-B kinase subunit beta isoform X1 [K07209; EC 2.7.11.10]
- ikbkg (137610285): inhibitor of nuclear factor kappa-B kinase subunit gamma [K07210]
- kras (137593613): GTPase KRas [K07827]
- zgc:55558 (137609559): GTPase KRas [K07827]
- rras2 (137600399): Ras-related protein R-Ras2 [K07830]
- 137604962: Ras-related protein M-Ras [K07831]
- 137589170: Ras-related protein Rap-1B [K07836]
- 137600140: Ras-related C3 botulinum toxin substrate 2 [K07860]
- rac3b (137587851): Ras-related C3 botulinum toxin substrate 3 [K07861]
- rapgef2b (137602374): Rap guanine nucleotide exchange factor 2 [K08018]
- nf1a (137596349): neurofibromin 1 [K08052]
- rasa2 (137596261): Ras GTPase-activating protein 2 [K08053]
- tgfa (137595525): transforming growth factor, alpha [K08774]
- araf (137592283): (RefSeq) serine/threonine-protein kinase A-Raf [K08845; EC 2.7.11.1]
- 137592795: epiregulin [K09784]
- rasgrf2b (137593183): Ras-specific guanine nucleotide-releasing factor 2 [K12326]
- rasgrf2a (137608375): Ras-specific guanine nucleotide-releasing factor 2 [K12326]
- 137590387: RAS guanyl-releasing protein 2 [K12361]
- tgfb1a (137596754): transforming growth factor beta-1 [K13375]
- tgfb5 (137602679): transforming growth factor beta-2 [K13376]
- tgfb2 (137607175): transforming growth factor beta-2 [K13376]
- tgfb3 (137610469): transforming growth factor beta-3 [K13377]
- 137613756: transforming growth factor beta-3 [K13377]
- igf2b (137593525): insulin-like growth factor 2 [K13769]
- pla2g4ab (137598523): (RefSeq) cytosolic phospholipase A2 [K16342; EC 3.1.1.4]
- pla2g4f.1 (137603783): (RefSeq) cytosolic phospholipase A2 beta isoform X1 [K16342; EC 3.1.1.4]
- 137609756: cytosolic phospholipase A2 gamma-like isoform X1 [K16342; EC 3.1.1.4]
- rps6ka4 (137606230): (RefSeq) ribosomal protein S6 kinase alpha-4 [K16510; EC 2.7.11.1]
- pgfb (137610917): placenta growth factor [K16859]
- 137613404: placenta growth factor [K16859]
- nfatc3a (137592117): nuclear factor of activated T-cells, cytoplasmic 3 [K17333]
- 137593576: nuclear factor of activated T-cells, cytoplasmic 3 [K17333]
- pdgfba (137599970): platelet-derived growth factor subunit B [K17386]
- map3k21 (137603396): (RefSeq) mitogen-activated protein kinase kinase kinase 21 isoform X1 [K17534; EC 2.7.11.25]
- dusp3a (137588423): (RefSeq) dual specificity protein phosphatase 3 [K17614; EC 3.1.3.16, 3.1.3.48]
- 137609211: dual specificity protein phosphatase 3-like [K17614; EC 3.1.3.16, 3.1.3.48]
- 137594298: tyrosine-protein phosphatase non-receptor type 5-like [K18018; EC 3.1.3.48]
- 137587719: tyrosine-protein phosphatase non-receptor type 7-like [K18019; EC 3.1.3.48]
- fgf1a (137602977): fibroblast growth factor 1 [K18496]
- 137606141: fibroblast growth factor 1 [K18496]
- fgf2 (137602782): fibroblast growth factor 2 [K18497]
- 137600852: protein kinase C beta type-like isoform X1 [K19662; EC 2.7.11.13]
- prkcbb (137609154): (RefSeq) protein kinase C beta type isoform X1 [K19662; EC 2.7.11.13]
- prkcg (137601235): (RefSeq) protein kinase C gamma type [K19663; EC 2.7.11.13]
- dusp10 (137613654): (RefSeq) dual specificity protein phosphatase 10 [K20216; EC 3.1.3.16, 3.1.3.48]
- dusp1 (137602511): (RefSeq) dual specificity protein phosphatase 1 [K21278; EC 3.1.3.16, 3.1.3.48]
- dusp6 (137594390): (RefSeq) dual specificity protein phosphatase 6 [K21946; EC 3.1.3.16, 3.1.3.48]
- fgf23 (137589287): fibroblast growth factor 23 [K22428]
- 137593502: fibroblast growth factor 23 [K22428]
- fgf21 (137588818): fibroblast growth factor 21 [K22429]
- fgf19 (137598703): fibroblast growth factor 19 [K22603]
- 137612583: neurturin [K25414]
- 137612743: artemin [K25415]

The pathway described above: MAPK signaling pathway - Antennarius striatus (striated frogfish)
KEGG pathway astr04010
Class: Environmental Information Processing > Signal transduction

The mitogen-activated protein kinase (MAPK) cascade is a highly conserved module that is involved in various cellular functions, including cell proliferation, differentiation and migration. Mammals express at least four distinctly regulated groups of MAPKs, extracellular signal-related kinases (ERK)-1/2, Jun amino-terminal kinases (JNK1/2/3), p38 proteins (p38alpha/beta/gamma/delta) and ERK5, that are activated by specific MAPKKs: MEK1/2 for ERK1/2, MKK3/6 for the p38, MKK4/7 (JNKK1/2) for the JNKs, and MEK5 for ERK5. Each MAPKK, however, can be activated by more than one MAPKKK, increasing the complexity and diversity of MAPK signalling. Presumably each MAPKKK confers responsiveness to distinct stimuli. For example, activation of ERK1/2 by growth factors depends on the MAPKKK c-Raf, but other MAPKKKs may activate ERK1/2 in response to pro-inflammatory stimuli.
